Organism: Pseudidiomarina piscicola. Proteins placed by automatic annotation (unreviewed entries).

Sub-pathway: D-alanine from L-alanine
Step 1 of 1: alanine racemase (EC 5.1.1.1). Genes: dadX (PSI9734_01152, A0A6S6WJB1)
  L-alanine = D-alanine [RHEA:20249]

Pathway: D-alanine biosynthesis (amino-acid biosynthesis) in Pseudidiomarina piscicola.
